Pathway: Naphthalene degradation - Streptomyces aureoverticillatus
KEGG pathway saov00626
Organism: Streptomyces aureoverticillatus (Prokaryotes > Bacteria > Actinomycetota > Streptomyces)
Derived from the reference map by orthology, which does not show that the pathway is active here.
Class: Metabolism > Xenobiotics biodegradation and metabolism

## Reactions
- 1-Hydroxymethylnaphthalene => 1-Naphthaldehyde. 1-Hydroxymethylnaphthalene + NAD+ <=> 1-Naphthaldehyde + NADH + H+ (R06917, EC 1.1.1.1). Catalysed by S-(hydroxymethyl)glutathione dehydrogenase / alcohol dehydrogenase: G3H79_26440, G3H79_30095; acetaldehyde dehydrogenase / alcohol dehydrogenase: adhE (G3H79_29870), adhE (G3H79_34895).
- (2-Naphthyl)methanol => 2-Naphthaldehyde. (2-Naphthyl)methanol + NAD+ <=> 2-Naphthaldehyde + NADH + H+ (R06927, EC 1.1.1.1). Catalysed by S-(hydroxymethyl)glutathione dehydrogenase / alcohol dehydrogenase: G3H79_26440, G3H79_30095; acetaldehyde dehydrogenase / alcohol dehydrogenase: adhE.
